UMP biosynthesis via de novo pathway in Streptococcus pseudoporcinus LQ 940-04

Class: Pyrimidine metabolism. Proteins placed by automatic annotation (unreviewed entries).

Sub-pathway: UMP from orotate
Step 1 of 2: orotate phosphoribosyltransferase (EC 2.4.2.10). Genes: pyrE (STRPS_1938, G5KAH6)
  orotidine 5'-phosphate + diphosphate = orotate + 5-phospho-alpha-D-ribose 1-diphosphate [RHEA:10380]
Step 2 of 2: orotidine-5'-phosphate decarboxylase (EC 4.1.1.23). Genes: pyrF (STRPS_1939, G5KAH7)
  orotidine 5'-phosphate + H(+) = UMP + CO2 [RHEA:11596]
